MapMan bin: Vesicle trafficking > post-Golgi trafficking > vesicle tethering > GARP/EARP complexes > GARP-specific component VPS54
Species: Sorghum bicolor
Database: MapMan bin assignment (PLAZA 5.0)
Identifier: 22.3.4.8.4
Parent bin: Vesicle trafficking > post-Golgi trafficking > vesicle tethering > GARP/EARP complexes

Genes assigned to this bin (1):
- LOC8083422 (vacuolar protein sorting-associated protein 54, chloroplastic)
